Reactions with no subsystem in Penicillium vulpinum (part 5 of 5)
Subsystem of Pvulpinum (Penicillium-GEMs), a genome-scale metabolic model of Penicillium vulpinum. It holds 981 reactions and 696 genes.

reaction | equation | compartment | EC | gene rule | PMID
cellulose 1,4-beta-cellobiosidase | 6 cellulose => 2 beta-D-cellobiose + 2 D-glucopyranose | CCO-EXTRACELLULAR | - | PENSP8T00000001360 or PENSP8T00000009783 | -
endoglucanase | beta-D-cellobiose => 2 a 1,3-beta-D-glucan + H2O | CCO-EXTRACELLULAR | - | PENSP8T00000007753 | -
beta-glucosidase | H2O + beta-D-cellobiose => 2 beta-D-glucopyranose | CCO-EXTRACELLULAR | - | PENSP8T00000004805 | -
cellobiose dehydrogenase | cellobiono-1,5-lactone <=> beta-D-cellobiose + oxygen | CCO-EXTRACELLULAR | - | PENSP8T00000004570 | -
no name RXN-7919 | H2O + S-(2-hydroxyacyl)glutathione => a 2-hydroxy carboxylate + glutathione | CCO-CYTOSOL | - | PENSP8T00000007748 | -
no name ENZRXN0-7207 | 2 glutathione + 2-hydroxyethyldisulfide => 2 2-mercaptoethanol + glutathione disulfide | CCO-CYTOSOL | - | PENSP8T00000004912 or PENSP8T00000008671 | -
no name ENZRXN-23137 | H2O + glutathione => L-glutamate + L-cysteinyl-glycine | CCO-CYTOSOL | - | (PENSP8T00000005512) and (PENSP8T00000006832) | -
lactose galactohydrolase | alpha-lactose + H2O => beta-D-galactose + alpha-D-glucopyranose | CCO-CYTOSOL | - | PENSP8T00000001537 or PENSP8T00000008715 or PENSP8T00000009100 | -
no name RXN-13754 | C30 botryococcene + 2 S-adenosyl-L-methionine => 3,20-dimethyl-1,2,21,22-tetradehydro-2,3,20,21-tetrahydrobotryococcene + 2 H+ + 2 S-adenosyl-L-homocysteine | CCO-CYTOSOL | - | PENSP8T00000003890 | -
no name RXN-12674 | oxygen + prosolanapyrone II => prosolanapyrone III + hydrogen peroxide | CCO-CYTOSOL | - | PENSP8T00000000445 or PENSP8T00000002566 or PENSP8T00000004068 or PENSP8T00000004169 or PENSP8T00000004797 or PENSP8T00000006770 | -
no name RXN-12675 | prosolanapyrone III <=> (-)-solanapyrone A | CCO-CYTOSOL | - | PENSP8T00000000445 or PENSP8T00000002566 or PENSP8T00000004068 or PENSP8T00000004169 or PENSP8T00000004797 or PENSP8T00000006770 | -
delta-1-pyrroline-5-carboxylate dehydrogenase | NAD+ + trans-4-hydroxy-L-proline => NADH + (3R,5S)-1-pyrroline-3-hydroxy-5-carboxylate | CCO-MIT-LUM | - | PENSP8T00000000536 or PENSP8T00000000554 or PENSP8T00000004038 | -
no name ENZRXN0-6430 | dCMP + H2O => 2'-deoxycytidine + phosphate | CCO-PERI-BAC | - | PENSP8T00000003885 or PENSP8T00000008421 | -
no name _3.4.23.35-RXN | H2O + an alpha factor => a peptide | CCO-CYTOSOL | - | PENSP8T00000006194 | -
no name _5.1.1.16-RXN | a [protein]-L-serine <=> a [protein]-D-serine | CCO-CYTOSOL | - | PENSP8T00000009679 | -
no name DIENOYLCOAREDUCT-ENZRXN | trans-dec-2-enoyl-CoA + NADP+ <=> trans-Delta2, cis-Delta4-decadienoyl-CoA + NADPH + H+ | CCO-CYTOSOL | - | PENSP8T00000010327 | -
no name ENZRXN0-7743 | fructose 1,6-bisphosphate + H2O => phosphate + beta-D-fructofuranose 6-phosphate | CCO-CYTOSOL | - | PENSP8T00000003641 | -
no name ENZRXN-841 | L-ornithine + carbamoyl phosphate <=> phosphate + H+ + L-citrulline | CCO-CYTOSOL | - | PENSP8T00000007129 | -
no name ENZRXN-15477 | an N-carbamoyl-L-amino acid + H2O + 2 H+ <=> ammonium + an L-amino acid + CO2 | CCO-CYTOSOL | - | PENSP8T00000000107 or PENSP8T00000001060 | -
IPC synthase, mannosyl diphosphorylinositol ceramide synthase | an L-1-phosphatidyl-inositol + cerebrin 2 => an inositol-phospho-alpha hydroxyphytoceramide | CCO-CYTOSOL | - | PENSP8T00000004821 | -
no name ENZRXN3O-385 | GDP-alpha-D-mannose + an inositol-phospho-alpha hydroxyphytoceramide => a mannosyl-inositol-phospho-alpha hydroxyphytoceramide + GDP + H+ | CCO-CYTOSOL | - | PENSP8T00000001918 | -
no name ENZRXN-24814 | H+ + an anthocyanidin with a 3-hydroxy group + 2 NADPH => 2 NADP+ + a (2S,3R)-flavan-3-ol | CCO-CYTOSOL | - | PENSP8T00000001252 | -
L-tyrosine:tRNA(Tyr) ligase (AMP-forming) | L-tyrosine + ATP + transfer RNA => diphosphate + AMP + an L-tyrosyl-[tRNAtyr] | CCO-MIT-LUM | - | PENSP8T00000000916 | -
no name ENZRXN-20432 | cocaine + H2O => benzoylecgonine + H+ + methanol | CCO-CYTOSOL | - | PENSP8T00000005270 or PENSP8T00000008293 or PENSP8T00000009660 | -
no name ENZRXN-20433 | cocaine + ethanol <=> cocaethylene + methanol | CCO-CYTOSOL | - | PENSP8T00000005270 or PENSP8T00000008293 or PENSP8T00000009660 | -
no name RXN-14189 | methanol + hydrogen peroxide => formaldehyde + 2 H2O | CCO-CYTOSOL | - | PENSP8T00000008507 | -
no name ENZRXN-18496 | a [protein]-N6-D-psicosyl-L-lysine + ATP <=> a [protein]-N6-(O3)-phospho-D-psicosyl-L-lysine + ADP + H+ | CCO-CYTOSOL | - | PENSP8T00000000783 | -
no name ENZRXN66-963 | a reduced electron-transfer flavoprotein + a ubiquinone <=> H+ + an oxidized electron-transfer flavoprotein + an ubiquinol | CCO-CYTOSOL | - | PENSP8T00000008002 | -
no name ENZRXN-20097 | 4 a benzenediol + oxygen => 2 H2O + 4 a benzosemiquinone | CCO-CYTOSOL | - | PENSP8T00000000258 or PENSP8T00000003849 or PENSP8T00000006565 | -
propanoyl-CoA:carbon-dioxide ligase (ADP-forming) | H2O + ATP + propanoyl-CoA + CO2 => ADP + (S)-methylmalonyl-CoA + phosphate | CCO-CYTOSOL | - | PENSP8T00000002203 | -
lactose galactohydrolase | H2O + alpha-lactose => beta-D-galactose + alpha-D-glucopyranose | CCO-EXTRACELLULAR | - | PENSP8T00000001537 or PENSP8T00000008715 or PENSP8T00000009100 | -
5,10-methylenetetrahydrofolate:NAD+ oxidoreductase | a 5,10-methylene-tetrahydrofolate + NAD+ => a 5,10-methenyltetrahydrofolate + NADH | CCO-CYTOSOL | - | PENSP8T00000009711 | -
10-formyltetrahydrofolate:5apos-phosphoribosylglycinamide formyltransferase | a 5,10-methenyltetrahydrofolate + N1-(5-phospho-beta-D-ribosyl)glycinamide + H2O => tetrahydropteroyl mono-L-glutamate + N2-formyl-N1-(5-phospho-beta-D-ribosyl)glycinamide | CCO-CYTOSOL | - | PENSP8T00000003943 | -
no name RXN-8664 | oxygen + D-tryptophan => N-formyl-D-kynurenine | CCO-CYTOSOL | - | PENSP8T00000007113 or PENSP8T00000008619 | -
galactosyltransferase | UDP-alpha-D-galactose + di-mannosyl-inositol-P-ceramide => UDP + galactosyl-dimannosyl-inositol-P-ceramide | CCO-CYTOSOL | - | PENSP8T00000000922 | -
galactosyltransferase | UDP-alpha-D-galactose + galactosyl-dimannosyl-inositol-P-ceramide => digalactosyl-dimannosyl-inositol-P-ceramide + UDP | CCO-CYTOSOL | - | PENSP8T00000000922 | -
galactosyltransferase | UDP-alpha-D-galactose + digalactosyl-dimannosyl-inositol-P-ceramide => trigalactosyldimannosylinositol-P-ceramide + UDP | CCO-CYTOSOL | - | PENSP8T00000000922 | -
no name _2.7.8.19-RXN | UDP-alpha-D-glucose + a beta-D-mannosyl-[glycoprotein] => H+ + a 6-(D-glucose-1-phospho)-D-mannosyl-[glycoprotein] + UMP | CCO-CYTOSOL | - | PENSP8T00000006712 | -
no name ENZRXN0-7726 | UMP + H2O => phosphate + uridine | CCO-CYTOSOL | - | PENSP8T00000003885 or PENSP8T00000008421 | -
uridine ribohydrolase | uridine + H2O => uracil + D-ribose | CCO-CYTOSOL | - | PENSP8T00000004951 | -
ATP:D-ribose 5-phosphotransferase | D-ribose + ATP => D-ribose 5-phosphate + ADP | CCO-CYTOSOL | - | PENSP8T00000006091 | -
no name ENZRXN-19298 | a mitochondrial preprotein including a mitochondrial targeting sequence + H2O => a peptide + a processed mitochondrial protein | CCO-CYTOSOL | - | PENSP8T00000008225 | -
no name ENZRXN66-775 | an N-acylated peptide + H2O => a peptide + an N-acylated amino acid + H+ | CCO-CYTOSOL | - | PENSP8T00000009149 | -
no name INORGPYROPHOSPHAT-ENZRXN | H2O + 2 diphosphate => H+ + phosphate | CCO-PERI-BAC | - | PENSP8T00000001398 | -
carnitine O-acetyltransferase | L-carnitine + icosanoyl-CoA <=> CoA + icosanoylcarnitine | CCO-MIT-LUM | - | PENSP8T00000000632 | -
ATP:AMP phosphotransferase | 2 ADP <=> ATP + AMP | CCO-CYTOSOL | - | PENSP8T00000002174 | -
no name ENZRXN3O-11523 | a uracil2843 in 25S rRNA + S-adenosyl-L-methionine => an N3-methyluracil2843 in 25S rRNA + H+ + S-adenosyl-L-homocysteine | CCO-CYTOSOL | - | PENSP8T00000001055 | -
no name ENZRXN-7362 | a dolichyl phosphate + UDP-N-acetyl-alpha-D-glucosamine => UMP + N-acetyl-alpha-D-glucosaminyl-diphosphodolichol | CCO-CYTOSOL | - | PENSP8T00000004479 | -
no name ENZRXN-7381 | N-acetyl-alpha-D-glucosaminyl-diphosphodolichol + UDP-N-acetyl-alpha-D-glucosamine => UDP + H+ + N-acetyl-beta-D-glucosaminyl-(1rarr4)-N-acetyl-alpha-D-glucosaminyl-diphosphodolichol | CCO-CYTOSOL | - | PENSP8T00000007136 | -
no name ENZRXN-25241 | NAD+ + (2R,3S)-3-isopropylmalate => CO2 + 4-methyl-2-oxopentanoate + NADH | CCO-CYTOSOL | - | PENSP8T00000000661 | -
carnitine O-acetyltransferase | L-carnitine + lauroyl-CoA <=> lauroylcarnitine + CoA | CCO-MIT-LUM | - | PENSP8T00000000632 | -
no name ENZRXN66-19861 | ADP-D-ribose + diphosphate => H+ + D-ribose 5-phosphate + ATP | CCO-CYTOSOL | - | PENSP8T00000005313 | -
no name ENZRXN-23274 | L-allo-threonine + NADP+ => NADPH + H+ + L-2-amino-3-oxobutanoate | CCO-CYTOSOL | - | PENSP8T00000009866 | -
no name ENZRXN0-7740 | L-histidinol-phosphate + H2O => phosphate + histidinol | CCO-CYTOSOL | - | - | -
no name RXN-8001 | 2 NAD+ + histidinol + H2O => L-histidine + 3 H+ + 2 NADH | CCO-CYTOSOL | - | PENSP8T00000007640 | -
no name _6.3.2.25-RXN | ATP + L-tyrosine + detyrosinated alpha-tubulin => alpha-tubulin + phosphate + ADP | CCO-CYTOSOL | - | PENSP8T00000000453 | -
no name _3.5.2.16-RXN | maleimide + H2O <=> H+ + maleamate | CCO-CYTOSOL | - | PENSP8T00000004607 | -
no name _2.7.11.25-RXN | a [MAP kinase kinase]-(L-serine/L-threonine) + ATP <=> H+ + ADP + a [MAP kinase kinase] (L-serine/L-threonine) phosphate | CCO-CYTOSOL | - | PENSP8T00000001857 | -
no name ENZRXN-18338 | NAD+ + D-Iditol <=> H+ + NADH + keto-D-sorbose | CCO-CYTOSOL | - | PENSP8T00000003972 | -
nucleoside triphosphatase | 3 H2O + GTP => guanosine + 3 phosphate | CCO-CYTOSOL | - | PENSP8T00000008756 | -
no name RXN-14264 | FAD + H+ + isovaleryl-CoA <=> 3-methylcrotonyl-CoA + FADH2 | CCO-CYTOSOL | - | PENSP8T00000004648 | -
no name ENZRXN-11216 | phytate + H2O => D-myo-inositol (1,2,4,5,6)-pentakisphosphate + phosphate | CCO-CYTOSOL | - | PENSP8T00000007036 | -
no name ENZRXN3O-11176 | H2O + a 1-acyl-sn-glycero-3-phosphocholine => H+ + sn-glycero-3-phosphocholine + a carboxylate | CCO-PERI-BAC | - | PENSP8T00000001363 | -
no name RXN-14554 | palmitoyl-CoA + a [protein]-L-cysteine => a [protein]-S-palmitoyl-L-cysteine + CoA | CCO-CYTOSOL | - | PENSP8T00000003025 or PENSP8T00000003051 or PENSP8T00000009578 or PENSP8T00000010256 | -
no name ARYL-ALDEHYDE-OXIDASE-RXN | oxygen + H2O + an aryl aldehyde => an aromatic carboxylate + hydrogen peroxide | CCO-CYTOSOL | - | PENSP8T00000004750 or PENSP8T00000008484 | -
no name ENZRXN-13394 | NAD+ + H2O => 2 H+ + beta-nicotinamide D-ribonucleotide + AMP | CCO-PERI-BAC | - | PENSP8T00000010228 | -
2-hydroxyphenylacetate:CoA ligase | ATP + 2-hydroxyphenylacetate + CoA => diphosphate + 2-hydroxyphenylacetyl-CoA + AMP | CCO-PERI-BAC | - | PENSP8T00000008934 | -
C-4 methyl sterol oxidase | oxygen + NADPH + episterol => 2 H2O + NADP+ + ergosta-5,7,24(28)-trien-3beta-ol | CCO-CYTOSOL | - | PENSP8T00000007782 or PENSP8T00000008534 | -
ATP:NAD+ 2apos-phosphotransferase | NAD+ + ATP => NADP+ + ADP | CCO-CYTOSOL | - | PENSP8T00000000147 | -
maltose glucohydrolase | maltose + H2O => 2 alpha-D-glucopyranose | CCO-EXTRACELLULAR | - | PENSP8T00000008853 or PENSP8T00000008860 | -
no name GLUTAMINYL-PEPTIDE-CYCLOTRANSFERASE-RXN | a peptide with N-terminal L-glutamine <=> ammonium + a peptide with N-terminal 5-oxo-L-proline | CCO-CYTOSOL | - | PENSP8T00000004059 | -
no name ENZRXN-12183 | AMP + H2O => adenosine + phosphate | CCO-PERI-BAC | - | PENSP8T00000003885 or PENSP8T00000008421 | -
L-asparagine:tRNA(Asn) ligase (AMP-forming) | L-asparagine + ATP + transfer RNA => diphosphate + an L-asparaginyl-[tRNAasn] + AMP | CCO-CYTOSOL | - | PENSP8T00000001262 | -
D-arabinose:NADP+ 1-oxidoreductase | NADP+ + no name D-arabinofuranose => NADPH + D-arabinono-1,4-lactone | CCO-CYTOSOL | - | PENSP8T00000001902 | -
S-adenosyl-L-methionine:tRNAThr (cytosine32-N3)-methyltransferase | S-adenosyl-L-methionine + a cytosine32 in tRNAthr => an N3-methylcytosine32 in tRNAthr + S-adenosyl-L-homocysteine | CCO-CYTOSOL | - | PENSP8T00000008496 | -
no name ENZRXN-19347 | mitochondrial tRNA uridine 27/28 <=> mitochondrial tRNA pseudouridine 27/28 | CCO-CYTOSOL | - | PENSP8T00000005296 | -
L-arabitol:NADP+ 1-oxidoreductase | NADPH + alpha-L-arabinofuranose => NADP+ + L-arabitol | CCO-CYTOSOL | - | PENSP8T00000007631 | -
C-4 sterol decarboxylase (ERG26) | 4alpha-carboxy-5alpha-cholesta-8,24-dien-3beta-ol => CO2 + zymosterol | CCO-CYTOSOL | - | PENSP8T00000005492 | -
1,4-alpha-D-glucan glucanohydrolase | H2O + starch => alpha-D-glucopyranose | CCO-CYTOSOL | - | PENSP8T00000007257 | -
no name AMIDASE-RXN | H2O + a monocarboxylic acid amide <=> a monocarboxylate + ammonium | CCO-CYTOSOL | - | PENSP8T00000000978 or PENSP8T00000001241 or PENSP8T00000005087 or PENSP8T00000006237 or PENSP8T00000006999 or PENSP8T00000008178 or PENSP8T00000008737 | -
L-lysine:tRNALys ligase (AMP-forming) | ATP + transfer RNA + L-lysine => diphosphate + an L-lysyl-[tRNAlys] + AMP | CCO-CYTOSOL | - | PENSP8T00000003678 or PENSP8T00000009655 | -
no name ENZRXN-24456 | (hydroxy)phthioceranic acid synthase + 8 (R)-methylmalonyl-CoA + 23 H+ + 16 NADPH + palmitoyl adenylate <=> 8 H2O + AMP + C40-phthioceranyl-[(hydroxy)phthioceranic acid synthase] + 16 NADP+ + 8 CO2 + 8 CoA | CCO-CYTOSOL | - | PENSP8T00000009569 | -
no name RXN-11580 | a uridine2791 in 21S rRNA + S-adenosyl-L-methionine => S-adenosyl-L-homocysteine + a 2'-O-methyluridine2791 in 21S rRNA + H+ | CCO-CYTOSOL | - | PENSP8T00000003213 | -
no name ENZRXN0-7730 | CMP + H2O => cytidine + phosphate | CCO-CYTOSOL | - | PENSP8T00000003885 or PENSP8T00000008421 | -
no name RXN-11758 | S-adenosyl-L-methionine + a demethylated ubiquinol => S-adenosyl-L-homocysteine + an ubiquinol + H+ | CCO-CYTOSOL | - | PENSP8T00000000312 | -
no name ENZRXN-20456 | a very-long-chain 2,3,4-saturated fatty acyl CoA + an oxidized electron-transfer flavoprotein + H+ <=> a very-long-chain trans-2,3-dehydroacyl-CoA + a reduced electron-transfer flavoprotein | CCO-IN | - | PENSP8T00000002808 | -
no name ENZRXN-18976 | H2O + a (1rarr4)-beta-D-xylan => a (1-4)-beta-D-xylan oligosaccharide | CCO-CYTOSOL | - | PENSP8T00000003247 or PENSP8T00000009649 | -
no name RXN-14906 | a [protein]-L-threonine + ATP <=> H+ + a [protein] L-threonine phosphate + ADP | CCO-CYTOSOL | - | PENSP8T00000009830 | -
no name ENZRXN-20718 | a beta-D-mannoside + H2O => a non glycosylated sugar acceptor + beta-D-mannopyranose | CCO-CYTOSOL | - | PENSP8T00000002083 or PENSP8T00000008750 | -
D-xylose xylohydrolase | H2O + xylan => D-xylopyranose | CCO-CYTOSOL | - | PENSP8T00000000259 | -
xylitol:NADP+ oxidoreductase | NADPH + D-xylopyranose <=> NADP+ + xylitol | CCO-CYTOSOL | - | PENSP8T00000007631 | -
no name ENZRXN0-6260 | IMP + H2O => inosine + phosphate | CCO-PERI-BAC | - | PENSP8T00000010063 | -
no name ENZRXN-20456 | an oxidized electron-transfer flavoprotein + H+ + a very-long-chain 2,3,4-saturated fatty acyl CoA <=> a reduced electron-transfer flavoprotein + a very-long-chain trans-2,3-dehydroacyl-CoA | CCO-MIT-LUM | - | PENSP8T00000002808 | -
no name ENZRXN3O-11524 | a uracil2634 in 25S rRNA + S-adenosyl-L-methionine => H+ + S-adenosyl-L-homocysteine + an N3-methyluracil2634 in 25S rRNA | CCO-CYTOSOL | - | PENSP8T00000001997 | -
L-isoleucine:tRNA(Ile) ligase (AMP-forming) | ATP + transfer RNA + L-isoleucine => an L-isoleucyl-[tRNAile] + AMP + diphosphate | CCO-CYTOSOL | - | PENSP8T00000006263 | -
hydrogen-peroxide:hydrogen-peroxide oxidoreductase | 2 hydrogen peroxide => 2 H2O + oxygen | CCO-PERI-BAC | - | PENSP8T00000006999 or PENSP8T00000008507 | -
L-threonine:tRNA(Thr) ligase (AMP-forming) | transfer RNA + L-threonine + ATP => AMP + diphosphate + an L-threonyl-[tRNAthr] | CCO-CYTOSOL | - | PENSP8T00000007160 | -
squalene synthase | NADPH + 2 (2E,6E)-farnesyl diphosphate => NADP+ + squalene + 2 diphosphate | CCO-CYTOSOL | - | PENSP8T00000008647 | -
squalene,hydrogen-donor:oxygen oxidoreductase (2,3-epoxidizing) | oxygen + NADP+ + squalene => H2O + NADPH + (3S)-2,3-epoxy-2,3-dihydrosqualene | CCO-CYTOSOL | - | PENSP8T00000007056 | -
no name ENZRXN-18759 | an N-acylphosphatidylethanolamine + H2O => H+ + a 1,2-diacyl-sn-glycerol 3-phosphate + an N-acylethanolamine | CCO-CYTOSOL | - | PENSP8T00000003647 | -
no name DISULFOXRED-ENZRXN | a protein with reduced sulfide groups <=> a protein with oxidized disulfide bonds | CCO-CYTOSOL | - | PENSP8T00000000099 or PENSP8T00000005303 or PENSP8T00000008310 | -
no name _2.4.1.198-RXN | an L-1-phosphatidyl-inositol + UDP-N-acetyl-alpha-D-glucosamine <=> UDP + a 6-(N-acetyl-D-glucosaminyl)-1-phosphatidyl-1D-myo-inositol + H+ | CCO-CYTOSOL | - | PENSP8T00000002765 | -
L-glutamine:tRNA(Gln) ligase (AMP-forming) | ATP + transfer RNA + L-glutamine => diphosphate + an L-glutaminyl-[tRNAgln] + AMP | CCO-MIT-LUM | - | PENSP8T00000006346 | -
no name RXN-12817 | H2O + a 5'-(N7-methyl 5'-triphosphoguanosine)-(purine-ribonucleotide)-[mRNA] <=> 2 H+ + a 5'-phosphopurine-[mRNA] + N7-methylguanosine 5'-diphosphate | CCO-CYTOSOL | - | PENSP8T00000006664 | -
no name DISULFOXRED-ENZRXN | a protein with reduced sulfide groups <=> a protein with oxidized disulfide bonds | CCO-PERI-BAC | - | PENSP8T00000000099 or PENSP8T00000005303 or PENSP8T00000008310 | -
no name SCYTALONE-DEHYDRATASE-RXN | scytalone <=> 1,3,8-naphthalenetriol + H2O | CCO-CYTOSOL | - | PENSP8T00000001249 | -
myo-Inositol-hexakisphosphate 3-phosphohydrolase | phytate => myo-inositol + 6 phosphate | CCO-CYTOSOL | - | PENSP8T00000007036 | -
no name TREHALAPERI-ENZRXN | H2O + alpha,alpha-trehalose => beta-D-glucopyranose + alpha-D-glucopyranose | CCO-PERI-BAC | - | PENSP8T00000002623 | -
NADPH:NAD+ oxidoreductase | NADP+ + NADH => NADPH + NAD+ | CCO-MIT-LUM | - | PENSP8T00000002817 or PENSP8T00000009782 | -
3-hydroxypalmitoyl-[acyl-carrier-protein] dehydratase | a (3R)-3-hydroxybutanoyl-[acp] <=> a crotonyl-[acp] + H2O | CCO-CYTOSOL | - | PENSP8T00000004417 or PENSP8T00000004583 or PENSP8T00000009434 | -
C-4 sterol decarboxylase (ERG26) | 4alpha-carboxy-4beta-methyl-5alpha-cholesta-8,24-dien-3beta-ol => 4alpha-methyl-zymosterol + CO2 | CCO-CYTOSOL | - | PENSP8T00000005492 | -
no name PROPANEDIOL-PHOSPHATE-DEHYDROGENASE-RXN | 1,2-propanediol 1-phosphate + NAD+ <=> NADH + H+ + hydroxyacetone phosphate | CCO-CYTOSOL | - | PENSP8T00000005018 | -
sulfhydryl oxidase (Sox) | oxygen + 2 L-cysteine => L-cystine + hydrogen peroxide | CCO-CYTOSOL | - | PENSP8T00000001427 | -
ATP:NADH 2apos-phosphotransferase | ATP + NADH => NADPH + ADP | CCO-MIT-LUM | - | PENSP8T00000001208 or PENSP8T00000009589 | -
no name ENZRXN-21357 | 2 H+ + hydrogen peroxide + 2 a reduced c-type cytochrome => 2 H2O + 2 an oxidized c-type cytochrome | CCO-CYTOSOL | - | PENSP8T00000009852 | -
no name ETHANOLAMINE-OXIDASE-RXN | oxygen + H2O + ethanolamine => ammonium + hydrogen peroxide + glycolaldehyde | CCO-CYTOSOL | - | PENSP8T00000003044 or PENSP8T00000003925 or PENSP8T00000004213 or PENSP8T00000008139 | -
no name ENZRXN-22110 | alpha-L-fucoside + H2O => an alcohol + L-fucopyranose | CCO-CYTOSOL | - | PENSP8T00000005694 | -
D-arabinose:NAD+ 1-oxidoreductase | no name D-arabinofuranose + NAD+ => D-arabinono-1,4-lactone + NADH | CCO-CYTOSOL | - | PENSP8T00000001254 or PENSP8T00000005711 | -
no name _3.4.24.57-RXN | a O-sialoglycoprotein + H2O => a peptide | CCO-CYTOSOL | - | PENSP8T00000002102 | -
no name ENZRXN0-2002 | 2,3-diaminopropanoate + H2O => 2 ammonium + pyruvate | CCO-CYTOSOL | - | PENSP8T00000008211 | -
no name _3.2.1.113-RXN | a (mannosyl)9-(N-acetylglucosaminyl)2 + H2O => a (mannosyl)8-(N-acetylglucosaminyl)2 + D-mannose | CCO-CYTOSOL | - | PENSP8T00000001301 or PENSP8T00000001722 or PENSP8T00000005959 | -
ATP:D-mannose 6-phosphotransferase | ATP + D-mannose => ADP + alpha-D-mannopyranose 6-phosphate | CCO-CYTOSOL | - | PENSP8T00000007222 | -
no name ENZRXN-20209 | an N-terminal-(A/S)PK-[protein] + 3 S-adenosyl-L-methionine => an N terminal N,N,N-trimethyl-(A/S)PK-[protein] + 3 S-adenosyl-L-homocysteine + 3 H+ | CCO-CYTOSOL | - | PENSP8T00000002745 | -
no name ENZRXN-19696 | H2O + N,N'-diacetylchitobiose => beta-D-glucosaminyl-(1rarr4)-N-acetyl-D-glucosamine + acetate | CCO-CYTOSOL | - | PENSP8T00000009897 | -
acyl-CoA dehydrogenase | heptadecanoyl-CoA + FAD => 10-trans-heptadecenoyl-CoA + FADH2 | CCO-MIT-LUM | - | PENSP8T00000005485 or PENSP8T00000007504 or PENSP8T00000008449 | -
no name ENZRXN-25018 | H+ + NADPH + oxygen + tigecycline => 11-hydroxytigecycline + H2O + NADP+ | CCO-CYTOSOL | - | PENSP8T00000009591 | -
no name _3.4.14.5-RXN | a polypeptide + H2O => a dipeptide + a peptide | CCO-CYTOSOL | - | PENSP8T00000009217 | -
no name ENZRXN-23445 | a secondary alcohol + NAD+ <=> a ketone + H+ + NADH | CCO-CYTOSOL | - | PENSP8T00000005403 or PENSP8T00000006914 or PENSP8T00000007833 or PENSP8T00000010358 | -
UDP-glucuronosyltransferase | UDP-alpha-D-glucuronate => a beta-D-glucuronoside + UDP | CCO-CYTOSOL | - | PENSP8T00000005881 | -
beta-glucuronidase | a beta-D-glucuronoside => D-glucopyranuronate | CCO-CYTOSOL | - | PENSP8T00000008108 | -
no name ENZRXN0-6160 | a double stranded DNA + ATP <=> phosphate + ADP + a negatively supercoiled DNA | CCO-CYTOSOL | - | PENSP8T00000005311 | -
no name ENZRXN0-4041 | a negatively supercoiled DNA <=> a relaxed DNA | CCO-CYTOSOL | - | PENSP8T00000009291 | -
long-chain-fatty-acid--CoA ligase 2 | ATP + heptadecanoate + CoA => heptadecanoyl-CoA + diphosphate + AMP | CCO-PERI-BAC | - | PENSP8T00000001359 or PENSP8T00000007266 | -
peroxisomal fatty-acyl coenzyme A oxidase | heptadecanoyl-CoA + oxygen => 10-trans-heptadecenoyl-CoA + hydrogen peroxide | CCO-PERI-BAC | - | PENSP8T00000002277 or PENSP8T00000007682 | -
enoyl-CoA hydratase | H2O + 10-trans-heptadecenoyl-CoA => 3-hydroxyheptadecanoyl-CoA | CCO-PERI-BAC | - | PENSP8T00000006007 | -
3-hydroxyacyl-CoA dehydrogenase | NAD+ + 3-hydroxyheptadecanoyl-CoA => 3-oxoheptadecanoyl-CoA + NADH | CCO-PERI-BAC | - | PENSP8T00000003994 | -
acetyl-CoA C-acyltransferase | 3-oxoheptadecanoyl-CoA + CoA => acetyl-CoA + pentadecanoyl-CoA | CCO-PERI-BAC | - | PENSP8T00000002476 or PENSP8T00000004499 | -
no name RXN-18031 | carbonic acid <=> hydrogencarbonate + H+ | CCO-CYTOSOL | - | - | -
no name ENZRXN-20077 | hydrogencarbonate + cyanate + 3 H+ => ammonium + 2 CO2 | CCO-CYTOSOL | - | PENSP8T00000009013 | -
no name ENZRXN0-7677 | maltoheptaose + H2O => D-glucopyranose + maltohexaose | CCO-CYTOSOL | - | PENSP8T00000008853 or PENSP8T00000008860 | -
no name ENZRXN0-7676 | maltohexaose + H2O => D-glucopyranose + maltopentaose | CCO-CYTOSOL | - | PENSP8T00000008853 or PENSP8T00000008860 | -
no name ENZRXN0-7675 | H2O + maltopentaose => D-glucopyranose + maltotetraose | CCO-CYTOSOL | - | PENSP8T00000008853 or PENSP8T00000008860 | -
no name ENZRXN0-278 | FMNH2 + an alkylsulfonate + oxygen => 2 H+ + FMN + H2O + an aldehyde + sulfite | CCO-CYTOSOL | - | PENSP8T00000008762 | -
no name ENZRXN-23130 | NAD+ + H2O + syringaldehyde <=> syringate + 2 H+ + NADH | CCO-CYTOSOL | - | PENSP8T00000000479 | -
no name _3.5.1.52-RXN | a [protein]-N4-(N-acetyl-beta-D-glucosaminyl)-L-asparagine + H2O <=> a [protein]-L-aspartate + H+ + N-acetyl-beta-glucosaminylamine | CCO-CYTOSOL | - | PENSP8T00000005451 | -
UDP-glucose glycoprotein glucosyltransferase | GDP-alpha-D-mannose => GDP + a mannan | CCO-CYTOSOL | - | PENSP8T00000006712 | -
no name ENZRXN-19194 | a guanine26 in tRNA + 2 S-adenosyl-L-methionine => 2 S-adenosyl-L-homocysteine + 2 H+ + an N2dimethylguanine26 in tRNA | CCO-CYTOSOL | - | PENSP8T00000008724 | -
no name ENZRXN-24228 | isopenicillin N + H2O + phenylacetyl-CoA <=> L-2-aminoadipate + H+ + CoA + penicillin G | CCO-CYTOSOL | - | PENSP8T00000005878 | -
no name ENZRXN3O-943 | ATP + H+ + NADPH + L-2-aminoadipate => AMP + NADP+ + (S)-2-amino-6-oxohexanoate + diphosphate | CCO-CYTOSOL | - | - | -
L-2-aminoadipate-6-semialdehyde:NADP+ 6-oxidoreductase | (S)-2-amino-6-oxohexanoate + NADP+ + H2O => NADPH + L-2-aminoadipate | CCO-CYTOSOL | - | PENSP8T00000010062 | -
no name ENZRXN-18494 | oxygen + L-saccharopine + H2O => hydrogen peroxide + L-glutamate + (S)-2-amino-6-oxohexanoate | CCO-CYTOSOL | - | PENSP8T00000001647 or PENSP8T00000007488 or PENSP8T00000008980 | -
no name ENZRXN0-7726 | UMP + H2O => uridine + phosphate | CCO-PERI-BAC | - | PENSP8T00000003885 or PENSP8T00000008421 | -
no name ENZRXN0-7653 | H2O + dUMP => phosphate + 2'-deoxyuridine | CCO-PERI-BAC | - | PENSP8T00000003885 or PENSP8T00000008421 | -
no name ENZRXN-24815 | H+ + an anthocyanidin with a 3-hydroxy group + 2 NADPH => a (2S,3S)-flavan-3-ol + 2 NADP+ | CCO-CYTOSOL | - | PENSP8T00000001252 | -
no name ENZRXN0-1584 | S-adenosyl-L-methionine + a uracil54 in tRNA => a 5-methyluracil54 in tRNA + H+ + S-adenosyl-L-homocysteine | CCO-CYTOSOL | - | PENSP8T00000004147 | -
L-isoleucine:tRNA(Ile) ligase (AMP-forming) | ATP + transfer RNA + L-isoleucine => diphosphate + an L-isoleucyl-[tRNAile] + AMP | CCO-MIT-LUM | - | PENSP8T00000001514 | -
no name DIMETHYLGLYCINE-OXIDASE-RXN | dimethylglycine + oxygen + H2O => formaldehyde + hydrogen peroxide + sarcosine | CCO-CYTOSOL | - | PENSP8T00000004925 | -
no name PHOSPHORYLASE-PHOSPHATASE-RXN | a phosphorylase a + 4 H2O => a phosphorylase b + phosphate | CCO-CYTOSOL | - | PENSP8T00000007879 | -
no name _3.2.1.7-RXN | an inulin + H2O => a fructooligosaccharide + D-fructofuranose | CCO-CYTOSOL | - | PENSP8T00000003975 | -
no name RXN-12826 | H2O + a 5'-(N7-methyl 5'-triphosphoguanosine)-(purine-ribonucleotide)-[mRNA] <=> a 5'-diphospho-purine-[mRNA] + N7-methylguanosine 5'-phosphate + 2 H+ | CCO-CYTOSOL | - | PENSP8T00000006306 | -
no name ENZRXN-22986 | 2-dimethylbutanoyl-S-methyl-mercaptopropanoate + monacolin J acid <=> methyl-mercaptopropanoate + simvastatin acid | CCO-CYTOSOL | - | PENSP8T00000009212 | -
no name RXN-17510 | oxygen + H2O + methylglyoxal => pyruvate + H+ + hydrogen peroxide | CCO-CYTOSOL | - | - | -
[1,4-(N-Acetyl-beta-D-glucosaminyl)]n glycanohydrolase | H2O + chitin => N-acetyl-D-glucosamine | CCO-EXTRACELLULAR | - | PENSP8T00000001391 or PENSP8T00000004450 or PENSP8T00000004639 | -
no name ENZRXN-18741 | 2 R'C(R)SH + oxygen => hydrogen peroxide + R'C(R)S-S(R)CR' | CCO-CYTOSOL | - | PENSP8T00000000104 | -
no name ENZRXN66-19860 | H2O + a RNA-DNA hybrid => DNA + a nucleoside 5'-monophosphate | CCO-CYTOSOL | - | PENSP8T00000006159 | -
threonine dehydrogenase | L-threonine + H2O + NAD+ => NADH + acetate + glycine | CCO-CYTOSOL | - | PENSP8T00000005309 | -
CDP-diacylglycerol:phosphatidylglycerol 3-phosphatidyltransferase | a CDP-diacylglycerol + an L-1-phosphatidyl-sn-glycerol => CMP + a cardiolipin | CCO-CYTOSOL | - | PENSP8T00000001499 | -
acyl-CoA dehydrogenase | lauroyl-CoA + FAD => trans-dodec-2-enoyl-CoA + FADH2 | CCO-MIT-LUM | - | PENSP8T00000005485 or PENSP8T00000007504 or PENSP8T00000008449 | -
no name ENZRXN-15114 | NADPH + H+ + (2E)-2-butylidene-4-hydroxy-5-methyl-3(2H)-furanone => 2-butyl-4-hydroxy-5-methyl-3(2H)-furanone + NADP+ | CCO-CYTOSOL | - | PENSP8T00000003788 | -
trans-4-hydroxy-L-proline:NAD+ 5-oxidoreductase | NADH + (3R,5S)-1-pyrroline-3-hydroxy-5-carboxylate => trans-4-hydroxy-L-proline + NAD+ | CCO-CYTOSOL | - | PENSP8T00000007858 | -
no name ENZRXN-16793 | N8-acetylspermidine + oxygen + H2O => propane-1,3-diamine + hydrogen peroxide + 4-acetamidobutanal | CCO-CYTOSOL | - | PENSP8T00000006594 | -
no name ENZRXN-18972 | digallate + H2O => 2 gallate + H+ | CCO-CYTOSOL | - | PENSP8T00000002670 | -
no name ENZRXN66-1180 | S-adenosyl-L-methionine + a [protein]-L-beta-isoaspartate => a protein L-beta-isoaspartate alpha-methyl ester + S-adenosyl-L-homocysteine | CCO-CYTOSOL | - | PENSP8T00000002369 | -
no name ENZRXNQT-5744 | H2O + a beta-D glucoside => a non glucosylated D-glucose acceptor + D-glucopyranose | CCO-PERI-BAC | - | PENSP8T00000004421 or PENSP8T00000006544 or PENSP8T00000008598 or PENSP8T00000009828 or PENSP8T00000010321 | -
no name RXN-16060 | (2R)-2,3-dihydroxy-3-methylbutanoate + NAD+ <=> (S)-2-acetolactate + H+ + NADH | CCO-CYTOSOL | - | - | -
no name ENZRXN3O-11520 | a guanine1575 in 18S tRNA + S-adenosyl-L-methionine => an N7-methylguanine1575 in 18S rRNA + S-adenosyl-L-homocysteine | CCO-CYTOSOL | - | PENSP8T00000006842 | -
no name ENZRXN-22960 | an oxidized hemoprotein + H+ + NADPH <=> a reduced hemoprotein + NADP+ | CCO-CYTOSOL | - | PENSP8T00000005268 or PENSP8T00000006812 | -
no name ENZRXN-17522 | H2O + a 1,2-diacyl-sn-glycerol 3-diphosphate => phosphate + H+ + a 1,2-diacyl-sn-glycerol 3-phosphate | CCO-CYTOSOL | - | PENSP8T00000000264 or PENSP8T00000001556 | -
no name ENZRXN-18184 | a farnesylated protein that ends with a CAAX sequence + H2O => a [protein] C-terminal S-farnesyl-L-cysteine + a peptide + H+ | CCO-CYTOSOL | - | PENSP8T00000003703 | -
no name ENZRXN-13307 | a [protein] C-terminal S-farnesyl-L-cysteine + S-adenosyl-L-methionine => a [protein] C-terminal S-farnesyl-L-cysteine methyl ester + S-adenosyl-L-homocysteine | CCO-CYTOSOL | - | PENSP8T00000009630 | -
no name CHORPYRLY-RXN | chorismate => 4-hydroxybenzoate_CCO-CYTOSOL + pyruvate | CCO-CYTOSOL | - | unknown gene | -
no name 2.1.1.114-RXN | 3-HEXAPRENYL-45-DIHYDROXYBENZOATE_CCO-CYTOSOL + S-adenosyl-L-methionine => 3-HEXAPRENYL-4-HYDROXY-5-METHOXYBENZOATE_CCO-CYTOSOL + S-adenosyl-L-homocysteine | CCO-CYTOSOL | - | unknown gene | -
no name RXN3O-102 | 2-HEXAPRENYL-3-METHYL-5-HYDROXY-6-METHOX_CCO-CYTOSOL + S-adenosyl-L-methionine => UBIQUINOL-30_CCO-CYTOSOL + S-adenosyl-L-homocysteine | CCO-CYTOSOL | - | unknown gene | -
no name TRANS-PENTAPRENYLTRANSFERASE-RXN | (2E,6E)-farnesyl diphosphate + 3 isopentenyl diphosphate => ALL-TRANS-HEXAPRENYL-DIPHOSPHATE_CCO-CYTOSOL + 3 diphosphate | CCO-CYTOSOL | - | unknown gene | -
no name ENZRXN-23297 | 2 H+ + 2 a ferrocytochrome b5 + oxygen + a [glycerolipid]-gamma-linolenate => 2 a ferricytochrome b5 + 2 H2O + a [glycerolipid]-stearidonate | CCO-CYTOSOL | - | PENSP8T00000004692 | -
no name ENZRXN66-2556 | a ferricytochrome b5 + NADH <=> H+ + NAD+ + a ferrocytochrome b5 | CCO-CYTOSOL | - | PENSP8T00000000045 or PENSP8T00000002022 | -
no name ENZRXN-23568 | a (4E)-sphing-4-enine ceramide + 2 H+ + 2 a ferrocytochrome b5 + oxygen => a (4E,8E)-sphinga-4,8-dienine ceramide + 2 a ferricytochrome b5 + 2 H2O | CCO-CYTOSOL | - | PENSP8T00000001294 or PENSP8T00000001305 or PENSP8T00000007039 | -
no name ENZRXN-23572 | a (4E,8E)-sphinga-4,8-dienine ceramide + S-adenosyl-L-methionine => H+ + a 9-methyl-(4E,8E)-sphinga-4,8-dienine ceramide + S-adenosyl-L-homocysteine | CCO-CYTOSOL | - | PENSP8T00000000997 or PENSP8T00000006409 | -
no name ENZRXN-19550 | biotin + a [biotin-carboxyl-carrier protein monomer] + ATP => diphosphate + a biotinylated [BCCP monomer] + H+ + AMP | CCO-CYTOSOL | - | PENSP8T00000007625 | -
no name ENZRXN0-7734 | H2O + dGMP => 2'-deoxyguanosine + phosphate | CCO-CYTOSOL | - | PENSP8T00000003885 or PENSP8T00000008421 | -
no name ENZRXN-21352 | UTP + 2'-deoxyguanosine <=> UDP + dGMP + H+ | CCO-CYTOSOL | - | - | -
no name ENZRXN-19063 | a [phosphatase 2A protein] C-terminal L-leucine + S-adenosyl-L-methionine => a [phosphatase 2A protein] C-terminal L-leucine methyl ester + S-adenosyl-L-homocysteine | CCO-CYTOSOL | - | PENSP8T00000004141 | -
no name ENZRXN-19068 | a [phosphatase 2A protein] C-terminal L-leucine methyl ester + H2O => methanol + H+ + a [phosphatase 2A protein] C-terminal L-leucine | CCO-CYTOSOL | - | PENSP8T00000001621 | -
biotin synthase | S0 + dethiobiotin + 2 S-adenosyl-L-methionine => 2 L-methionine + 2 2'-deoxyadenosine + biotin | CCO-CYTOSOL | - | PENSP8T00000007767 or PENSP8T00000008648 | -
biotin synthase | biotin <=> S0 + dethiobiotin | CCO-CYTOSOL | - | PENSP8T00000005398 | -
carnitine O-acetyltransferase | L-carnitine + butanoyl-CoA <=> butyrylcarnitine + CoA | CCO-MIT-LUM | - | PENSP8T00000000632 | -
no name ENZRXN-22258 | ATP + a pyruvate dehydrogenase <=> a phosphorylated pyruvate dehydrogenase + ADP | CCO-CYTOSOL | - | PENSP8T00000004693 | -
no name _3.1.3.43-RXN | H2O + a phosphorylated pyruvate dehydrogenase => phosphate + a pyruvate dehydrogenase | CCO-CYTOSOL | - | PENSP8T00000001035 | -
acyl-CoA dehydrogenase | FAD + butanoyl-CoA => FADH2 + crotonyl-CoA | CCO-MIT-LUM | - | PENSP8T00000005485 or PENSP8T00000007504 or PENSP8T00000008449 | -
butanoyl-CoA:oxygen 2-oxidoreductase | FADH2 + crotonyl-CoA => butanoyl-CoA + FAD | CCO-MIT-LUM | - | PENSP8T00000003414 | -
no name ENZRXN3O-10724 | ATP + a nucleoside diphosphate <=> ADP + a nucleoside triphosphate | CCO-CYTOSOL | - | PENSP8T00000008177 | -
no name _2.7.4.10-RXN | a nucleoside triphosphate + AMP <=> ADP + a nucleoside diphosphate | CCO-CYTOSOL | - | PENSP8T00000009170 | -